Organism: Capsicum annuum
Source: MapMan bin assignment (PLAZA 5.0)

Genes assigned to this bin (3):
- CAN.G277.12
- CAN.G388.28
- CAN.G630.86

MapMan bin: Protein modification > phosphorylation > TKL protein kinase superfamily > protein kinase (LRR-IV)
Identifier: 18.4.1.4
Parent bin: Protein modification > phosphorylation > TKL protein kinase superfamily
